Actinobacillus equuli subsp. equuli CCUG2041

Carbohydrate-active enzymes of this genome, by CAZy family (locus or protein name [GenBank protein]).
Taxonomy ID: 202947
Lineage: cellular organisms; Bacteria; Pseudomonadati; Pseudomonadota; Gammaproteobacteria; Pasteurellales; Pasteurellaceae; Actinobacillus; Actinobacillus equuli
Glycoside Hydrolases (GH) in 18 proteins; GlycosylTransferases (GT) in 38 proteins; Carbohydrate Esterases (CE) in 3 proteins; Carbohydrate-Binding Modules (CBM) in 8 proteins

GH2
  NYR65_01580 [WGE44759.1]
GH3
  NYR65_05980 (NagZ) [WGE43468.1]
GH13
  NYR65_07060 (TreC) [WGE43669.1]
GH20
  NYR65_05885 [WGE43450.1]
GH23
  NYR65_10325 (MltC) [WGE44271.1]
  NYR65_11065 (MltF) [WGE44401.1]
  NYR65_03590 [WGE45138.1]
GH32
  NYR65_07400 [WGE43736.1]
GH36
  NYR65_05775 [WGE43428.1]
GH43+CBM91
  NYR65_08450 [WGE43932.1]
GH77
  NYR65_00500 (MalQ) [WGE44556.1]
GH102
  NYR65_04605 (MltA) [WGE45327.1]
GH103
  NYR65_03850 [WGE45186.1]
GHnc
  NYR65_04710 [WGE45346.1]
  NYR65_08655 (MltG) [WGE43966.1]
GT2
  NYR65_06535 [WGE43570.1]
  NYR65_07835 (PgaC) [WGE43810.1]
  NYR65_08685 [WGE43972.1]
  NYR65_01085 [WGE44670.1]
  NYR65_10700 [WGE44341.1]
  NYR65_02430 [WGE44916.1]
  NYR65_01080 [WGE44669.1]
GT4
  NYR65_00135 [WGE44493.1]
  NYR65_10695 [WGE44340.1]
GT5
  NYR65_02220 (GlgA) [WGE44877.1]
GT8
  NYR65_10050 [WGE44222.1]
  NYR65_08480 [WGE43938.1]
  NYR65_09485 [WGE44115.1]
  NYR65_03580 [WGE45136.1]
GT9
  NYR65_10505 (RfaC) [WGE45544.1]
  NYR65_02440 [WGE44918.1]
  NYR65_10500 (WaaF) [WGE44302.1]
GT14
  NYR65_10715 [WGE44343.1]
GT19
  NYR65_00035 (LpxB) [WGE44473.1]
GT25
  NYR65_06865 [WGE43635.1]
  NYR65_01070 [WGE44667.1]
GT26
  NYR65_09070 (RffM) [WGE44036.1]
GT28
  NYR65_07275 (MurG) [WGE43711.1]
GT30
  NYR65_06080 (WaaA) [WGE43487.1]
GT35
  NYR65_00540 (GlgP) [WGE44564.1]
  NYR65_02225 [WGE44878.1]
GT41
  NYR65_09435 [WGE44105.1]
GT51
  NYR65_06205 [WGE43510.1]
  NYR65_08615 (MrcB) [WGE43961.1]
GT52
  NYR65_01065 [WGE44666.1]
GT56
  NYR65_09080 [WGE44038.1]
GT80
  NYR65_10110 [WGE44229.1]
GT111
  NYR65_10685 [WGE44338.1]
GT119
  NYR65_07280 (FtsW) [WGE43712.1]
  NYR65_09675 (RodA) [WGE44149.1]
GT120
  NYR65_09075 (WzyE) [WGE44037.1]
GT121
  NYR65_06075 [WGE43486.1]
GT129
  NYR65_01075 [WGE44668.1]
CE4+GH153
  NYR65_07840 (PgaB) [WGE43811.1]
CE9
  NYR65_09155 (NagA) [WGE44052.1]
CE11
  NYR65_07245 (LpxC) [WGE43705.1]
CBM13
  NYR65_07705 [WGE43785.1]
CBM48+GH13
  NYR65_02210 (GlgX) [WGE44875.1]
  NYR65_02205 (GlgB) [WGE44874.1]
CBM50
  NYR65_07790 [WGE43801.1]
  NYR65_06105 [WGE43491.1]
  NYR65_07800 [WGE43803.1]
  NYR65_10630 (LysM) [WGE44327.1]